One subsystem of EMBL GEMs Luteipulveratus mongoliensis MN07 A0370, a genome-scale metabolic model of Luteipulveratus mongoliensis MN07 A0370: 12 reactions and 8 genes.
The model file names no subsystems; reactions are grouped by the subsystem or pathway that their identifiers have in BiGG, VMH, KEGG or MetaCyc, so a group may be only a fragment of its pathway.

reaction | equation | compartment | EC | gene rule | PMID
Palmitoyl CoA desaturase  n C160CoA   n C161CoA | H+ + NADPH + O2 + Palmitoyl-CoA (n-C16:0CoA) -> 2 H2O + Hexadecenoyl-CoA (n-C16:1CoA) + NADP+ | cytosol | 1.14.19.1 | WP_052589370.1 | -
Stearoyl CoA desaturase  n C180CoA   n C181CoA | H+ + NADPH + O2 + Stearoyl-CoA (n-C18:0CoA) -> 2 H2O + NADP+ + Octadecenoyl-CoA (n-C18:1CoA) | cytosol | 1.14.19.1 | WP_052589336.1 | -
FAO10 | ATP + 9 CoA + 7 FAD + 8 H2O + 8 NAD+ + Octadecenoate (n-C18:1) -> 9 Acetyl-CoA + AMP + 7 FADH2 + 8 H+ + 8 NADH + Diphosphate | cytosol | - | WP_052589159.1 and WP_052589160.1 and WP_052594172.1 and WP_052594188.1 | -
FAO11 | ATP + 8 CoA + 6 FAD + 7 H2O + Hexadecenoate (n-C16:1) + 7 NAD+ -> 8 Acetyl-CoA + AMP + 6 FADH2 + 7 H+ + 7 NADH + Diphosphate | cytosol | - | WP_052589159.1 and WP_052589160.1 and WP_052594172.1 and WP_052594188.1 | -
Fatty acid synthase  n C140 | Dodecanoate (n-C12:0) + 3 H+ + Malonyl-CoA + 2 NADPH -> CO2 + CoA + H2O + 2 NADP+ + Tetradecanoate (n-C14:0) | cytosol | 2.3.1.85 | WP_052596506.1 | -
Fatty acid oxidation (tetradecanoate) | ATP + 7 CoA + 6 FAD + 6 H2O + 6 NAD+ + Tetradecanoate (n-C14:0) -> 7 Acetyl-CoA + AMP + 6 FADH2 + 6 H+ + 6 NADH + Diphosphate | cytosol | - | WP_052589159.1 and WP_052589160.1 and WP_052594172.1 and WP_052594188.1 | -
PLCD | H2O + Phosphatidyl 1D myo inositol -> 1,2-Diacyl-sn-glycerol (dihexadecanoyl, n-C16:0) + H+ + 1D-myo-Inositol 1-phosphate | cytosol | - | WP_083449815.1 | -
PLIPA1E160 | H2O + Phosphatidylethanolamine (dihexadecanoyl, n-C16:0) -> 2-Acyl-sn-glycero-3-phosphoethanolamine (n-C16:0) + H+ + Hexadecanoate (n-C16:0) | cytosol | 3.1.1.32 | - | -
Fatty acid oxidation (n-C16:0) | ATP + 8 CoA + 7 FAD + 7 H2O + Hexadecanoate (n-C16:0) + 7 NAD+ -> 8 Acetyl-CoA + AMP + 7 FADH2 + 7 H+ + 7 NADH + Diphosphate | cytosol | - | WP_052589159.1 and WP_052589160.1 and WP_052594172.1 and WP_052594188.1 | -
PLIPA1E180 | H2O + Phosphatidylethanolamine (dioctadecanoyl, n-C18:0) -> 2-Acyl-sn-glycero-3-phosphoethanolamine (n-C18:0) + H+ + Octadecanoate (n-C18:0) | cytosol | 3.1.1.32 | - | -
Fatty acid oxidation (octadecanoate) | ATP + 9 CoA + 8 FAD + 8 H2O + 8 NAD+ + Octadecanoate (n-C18:0) -> 9 Acetyl-CoA + AMP + 8 FADH2 + 8 H+ + 8 NADH + Diphosphate | cytosol | - | WP_052589159.1 and WP_052589160.1 and WP_052594172.1 and WP_052594188.1 | -
FAS200 | 3 H+ + Malonyl-CoA + 2 NADPH + Octadecanoate (n-C18:0) -> CO2 + CoA + H2O + 2 NADP+ + Arachidic acid | cytosol | - | - | -

Genes: WP_052589370.1, WP_052589336.1, WP_052589159.1, WP_052589160.1, WP_052594172.1, WP_052594188.1, WP_052596506.1, WP_083449815.1

Subsystem: Fatty Acid Metabolism